EMBL GEMs Oscillatoriales cyanobacterium JSC 12: genome-scale metabolic model of Oscillatoriales cyanobacterium JSC 12
Built automatically with CarveMe from the RefSeq genome (Machado et al. 2018, PMID 30192979).

The model has 1291 reactions, 991 metabolites and 708 genes. Metabolites by compartment: cytosol 734, periplasm 153, extracellular space 104.
The model file names no subsystems; reactions are grouped by the subsystem or pathway that their identifiers have in BiGG, VMH, KEGG or MetaCyc, so a group may be only a fragment of its pathway.

Subsystems (reactions, genes):
- Cofactor and Prosthetic Group Biosynthesis: 124, 102
- Exchange and demand reactions: 107, 0
- Cell Envelope Biosynthesis: 103, 36
- Glycerophospholipid metabolism: 98, 15
- Transport, Inner Membrane: 88, 43
- Nucleotide Salvage Pathway: 78, 60
- Alternate Carbon Metabolism: 49, 49
- Transport: 47, 41
- Transport, Outer Membrane Porin: 43, 2
- Membrane Lipid Metabolism: 42, 12
- Murein Recycling: 33, 19
- Arginine and proline metabolism: 29, 25
- Inorganic Ion Transport and Metabolism: 28, 34
- Transport, extracellular: 26, 11
- Glycolysis / Gluconeogenesis: 24, 35
- Purine and Pyrimidine Biosynthesis: 22, 24
- Valine, leucine, and isoleucine metabolism: 20, 14
- Tyrosine, Tryptophan, and Phenylalanine Metabolism: 17, 24
- Reactions with no subsystem: 16, 15
- Oxidative Phosphorylation: 14, 19
- Transport, Outer Membrane: 13, 4
- Pentose phosphate pathway: 12, 13
- Pyruvate metabolism: 11, 9
- Cysteine Metabolism: 11, 15
- Murein Biosynthesis: 11, 5
- Nitrogen metabolism: 10, 13
- Histidine metabolism: 10, 10
- Folate Metabolism: 10, 9
- Methionine Metabolism: 9, 8
- Threonine and Lysine Metabolism: 9, 12
- Carbohydrates and related molecules: 7, 4
- Citric Acid Cycle: 6, 8
- Glycine and Serine Metabolism: 6, 5
- Alanine and Aspartate Metabolism: 6, 9
- Lysine metabolism: 6, 2
- Vitamins and Cofactor Biosynthesis: 6, 4
- 4 hydroxyphenylacetate catabolism: 5, 2
- Amino acids and related molecules: 5, 2
- Anaplerotic Reactions: 5, 5
- Aromatic Compounds Degradation, B Ketoadipate pathway: 4, 1
- Galactose metabolism: 4, 1
- Lipids: 4, 2
- Methylglyoxal Metabolism: 4, 7
- Pyrimidine metabolism: 4, 3
- Valine, leucine and isoleucine degradation: 4, 2
- Glyoxylate and dicarboxylate metabolism: 4, 7
- Glutamate metabolism: 4, 6
- Riboflavin metabolism: 3, 4
- Other Amino Acid Metabolism: 3, 3
- Terpenoid backbone biosynthesis: 3, 2
- Fatty Acid Metabolism: 3, 0
- Fructose and mannose metabolism: 3, 5
- Central Metabolism: 3, 4
- Amino Acid Metabolism: 3, 3
- Thiamine metabolism: 2, 2
- Sulfur metabolism: 2, 1
- cyanophycin metabolism: 2, 2
- Membrane bioenergetics: 2, 1
- Folate biosynthesis: 2, 1
- Pyrimidine catabolism: 2, 1
- Polyprenyl Metabolism: 2, 1
- Glyoxylate Metabolism: 2, 4
- Purine metabolism: 2, 2
- Tyrosine metabolism: 2, 1
- Starch and sucrose metabolism: 2, 2
- Photosynthesis: 2, 4
- Biomass and maintenance functions: 2, 3
- Gluconeogenesis: 2, 2
- Respiration: 2, 2
- Glycogen and sucrose metabolism: 2, 2
- Aromatic Compound degradation: 2, 1
- Fatty Acid Degradation: 1, 1
- Transport of unknown mechanism: 1, 0
- IMP Biosynthesis: 1, 2
- Glycerolipid metabolism: 1, 1
- Urea cycle/amino group metabolism: 1, 1
- Alternate Carbon and Nitrogen source, Amines and Polyamines Metabolism: 1, 0
- Nucleotide Metabolism: 1, 1
- Membrane Metabolism: 1, 0
- Butanoate metabolism: 1, 3
- Glycine, serine, alanine, and threonine metabolism: 1, 1
- Energy Metabolism: 1, 0
- Inositol phosphate metabolism: 1, 1
- 1 2 Propanediol Catabolism: 1, 1
- Inositol Metabolism: 1, 1
- Propanoate metabolism: 1, 1
- NAD Metabolism: 1, 1
- Nicotinate and nicotinamide metabolism: 1, 1
- Other: 1, 0
- Nitrite metabolism: 1, 1
- Glutathione metabolism: 1, 1
- Photorespiration/Glyoxylate Degredation: 1, 1
- TCA cycle: 1, 3
- Redox Metabolism: 1, 1
- Calvin cycle/Pentose phosphate pathway: 1, 1
- Vitamin B6 metabolism: 1, 3
- Pyridoxine Metabolism: 1, 1
- Alternate Carbon source: 1, 0
- Carbon fixation: 1, 2
- Nucleotides: 1, 1
- Secondary transporters: 1, 0
- Cofactor Metabolism: 1, 1
- Sulfur Cysteine and methionine metabolism: 1, 1
- Cofactor and Prosthetic Group Metabolism: 1, 2
- Tryptophan metabolism: 1, 1
- Aminosugar metabolism: 1, 1
- UREA CYCLE: 1, 7
- Transport, ABC system: 1, 5
- Nucleotides and nucleic acids: 1, 2

Biomass reaction Biomass reaction: 0.000215957 10-Formyltetrahydrofolate + 0.497466 L-Alanine + 0.000215957 S-Adenosyl-L-methionine + 0.286451 L-Arginine + 0.233442 L-Asparagine + 0.233442 L-Aspartate + 52.4155 ATP + 0.00504062 Calcium + 0.00504062 Chloride + 0.000557809 Coenzyme A + 9.68419e-05 Co2+ + 0.129292 CTP + 0.000686609 Cu2+ + 0.0886878 L-Cysteine + 0.0253397 DATP + 0.0261638 DCTP + 0.0261638 DGTP + 0.0253397 DTTP + 0.000215957 Flavin adenine dinucleotide oxidized + 0.00650293 Fe2+ + 0.00756142 Fe3+ + 0.254849 L-Glutamine + 0.254849 L-Glutamate + 0.59329 Glycine + 0.208303 GTP + 47.0666 H2O + 0.0917461 L-Histidine + 0.281354 L-Isoleucine + 0.189029 Potassium + 0.436303 L-Leucine + 0.332324 L-Lysine + 0.148832 L-Methionine + 0.00840103 Magnesium + 0.000215957 5,10-Methylenetetrahydrofolate + 0.000669178 Mn2+ + 9.68419e-05 Menaquinol 8 + 0.00177318 Nicotinamide adenine dinucleotide + 0.000432883 Nicotinamide adenine dinucleotide phosphate + 0.179414 L-Phenylalanine + 0.214074 L-Proline + 0.000215957 Pyridoxal 5'-phosphate + 0.000215957 Riboflavin + 0.208977 L-Serine + 0.004201 Sulfate + 0.000215957 5,6,7,8-Tetrahydrofolate + 0.000215957 Thiamine diphosphate + 0.245675 L-Threonine + 0.0550478 L-Tryptophan + 0.133541 L-Tyrosine + 0.0968419 Undecaprenyl-diphospho-N-acetylmuramoyl-(N-acetylglucosamine)-L-ala-D-glu-meso-2,6-diaminopimeloyl-D-ala-D-ala + 0.139553 UTP + 0.409798 L-Valine + 0.000330231 Zinc => 52.2462 ADP + 52.2462 H+ + 52.242 Phosphate + 0.749462 Diphosphate